Organism: Rhodobium orientis. Proteins placed by automatic annotation (unreviewed entries).

Sub-pathway: succinyl-CoA from propanoyl-CoA
Step 1 of 3: propionyl-CoA carboxylase (EC 6.4.1.3). Genes: CH339_20450 (A0A327JG95)
  propanoyl-CoA + hydrogencarbonate + ATP = (S)-methylmalonyl-CoA + ADP + phosphate + H(+) [RHEA:23720]

Pathway: propanoyl-CoA degradation (metabolic intermediate metabolism) in Rhodobium orientis.
